MapMan bin: Cytoskeleton organisation > actin and tubulin folding > post-CCT Tubulin folding pathway > TFC tubulin folding cofactors > cofactor (TFC-A)
Species: Secale cereale
Database: MapMan bin assignment (PLAZA 5.0)
Identifier: 20.3.3.1.1
Parent bin: Cytoskeleton organisation > actin and tubulin folding > post-CCT Tubulin folding pathway > TFC tubulin folding cofactors

Genes assigned to this bin (3):
- GWHGASIY024282
- GWHGASIY042266
- GWHGASIY034053
